Polypeptide chain elongation in Agarivorans albus MKT 106

Class: Protein biosynthesis. Proteins placed by automatic annotation (unreviewed entries).

Other members. Genes: efp (AALB_2339, R9PLL7)
